L-asparagine biosynthesis in Hymenobacter lapidarius

Class: Amino-acid biosynthesis. Proteins placed by automatic annotation (unreviewed entries).

Sub-pathway: L-asparagine from L-aspartate (ammonia route)
Step 1 of 1: aspartate--ammonia ligase (EC 6.3.1.1). Genes: asnA (BEN47_08370, A0A1G1TD24)
  L-aspartate + NH4(+) + ATP = L-asparagine + AMP + diphosphate + H(+) [RHEA:11372]
